UDP-alpha-D-glucuronate biosynthesis in Nonomuraea jiangxiensis

Class: Nucleotide-sugar biosynthesis. Proteins placed by automatic annotation (unreviewed entries).

Sub-pathway: UDP-alpha-D-glucuronate from UDP-alpha-D-glucose
Step 1 of 1: UDP-glucose 6-dehydrogenase (EC 1.1.1.22). Genes: SAMN05421869_103279 (A0A1G8FCU3), SAMN05421869_11722 (A0A1G9D5M5)
  UDP-alpha-D-glucose + 2 NAD(+) + H2O = UDP-alpha-D-glucuronate + 2 NADH + 3 H(+) [RHEA:23596]
